A KEGG organism pathway
Organism: Verminephrobacter eiseniae (Prokaryotes > Bacteria > Betaproteobacteria > Verminephrobacter)
Projected from a reference pathway through KEGG orthologs, so not all of it need apply to this organism.

Reaction sequence 1
(1) Palmitoyl-CoA => trans-Hexadec-2-enoyl-CoA. Palmitoyl-CoA + FAD <=> trans-Hexadec-2-enoyl-CoA + FADH2 (R01279, EC 1.3.8.7, 1.3.8.8). Catalysed by acyl-CoA dehydrogenase: Veis_0496, Veis_1133, Veis_1134, Veis_1197, Veis_2210, Veis_2503, Veis_4039, Veis_4306, Veis_4806; long-chain-acyl-CoA dehydrogenase: Veis_2938, Veis_4102.
(2) trans-Hexadec-2-enoyl-CoA <=> (S)-3-Hydroxyhexadecanoyl-CoA. (S)-3-Hydroxyhexadecanoyl-CoA <=> trans-Hexadec-2-enoyl-CoA + H2O (R04738, EC 4.2.1.17). Catalysed by enoyl-CoA hydratase: Veis_0461; 3-hydroxyacyl-CoA dehydrogenase / enoyl-CoA hydratase / 3-hydroxybutyryl-CoA epimerase: Veis_4457.
(3) (S)-3-Hydroxyhexadecanoyl-CoA <=> 3-Oxopalmitoyl-CoA. (S)-3-Hydroxyhexadecanoyl-CoA + NAD+ <=> 3-Oxopalmitoyl-CoA + NADH + H+ (R04737, EC 1.1.1.35). Catalysed by 3-hydroxyacyl-CoA dehydrogenase / enoyl-CoA hydratase / 3-hydroxybutyryl-CoA epimerase: Veis_4457; 3-hydroxyacyl-CoA dehydrogenase: Veis_1792, Veis_4959.
(4) 3-Oxopalmitoyl-CoA <=> Tetradecanoyl-CoA + Acetyl-CoA. Tetradecanoyl-CoA + Acetyl-CoA <=> CoA + 3-Oxopalmitoyl-CoA (R03991, EC 2.3.1.16). Catalysed by acetyl-CoA acyltransferase: Veis_1791, Veis_4193, Veis_4960.
(5) Tetradecanoyl-CoA => trans-Tetradec-2-enoyl-CoA. Tetradecanoyl-CoA + FAD <=> trans-Tetradec-2-enoyl-CoA + FADH2 (R03990, EC 1.3.8.7, 1.3.8.8). Catalysed by acyl-CoA dehydrogenase: Veis_0496, Veis_1133, Veis_1134, Veis_1197, Veis_2210, Veis_2503, Veis_4039, Veis_4306, Veis_4806; long-chain-acyl-CoA dehydrogenase: Veis_2938, Veis_4102.
(6) trans-Tetradec-2-enoyl-CoA <=> (S)-3-Hydroxytetradecanoyl-CoA. (S)-3-Hydroxytetradecanoyl-CoA <=> trans-Tetradec-2-enoyl-CoA + H2O (R04740, EC 4.2.1.17). Catalysed by enoyl-CoA hydratase: Veis_0461; 3-hydroxyacyl-CoA dehydrogenase / enoyl-CoA hydratase / 3-hydroxybutyryl-CoA epimerase: Veis_4457.
(7) (S)-3-Hydroxytetradecanoyl-CoA <=> 3-Oxotetradecanoyl-CoA. (S)-3-Hydroxytetradecanoyl-CoA + NAD+ <=> 3-Oxotetradecanoyl-CoA + NADH (R04739, EC 1.1.1.35). Catalysed by 3-hydroxyacyl-CoA dehydrogenase / enoyl-CoA hydratase / 3-hydroxybutyryl-CoA epimerase: Veis_4457; 3-hydroxyacyl-CoA dehydrogenase: Veis_1792, Veis_4959.
(8) 3-Oxotetradecanoyl-CoA <=> Lauroyl-CoA + Acetyl-CoA. Lauroyl-CoA + Acetyl-CoA <=> CoA + 3-Oxotetradecanoyl-CoA (R03858, EC 2.3.1.16). Catalysed by acetyl-CoA acyltransferase: Veis_1791, Veis_4193, Veis_4960.
(9) Lauroyl-CoA => 2-trans-Dodecenoyl-CoA. Lauroyl-CoA + FAD <=> 2-trans-Dodecenoyl-CoA + FADH2 (R03857, EC 1.3.8.7, 1.3.8.8). Catalysed by acyl-CoA dehydrogenase: Veis_0496, Veis_1133, Veis_1134, Veis_1197, Veis_2210, Veis_2503, Veis_4039, Veis_4306, Veis_4806; long-chain-acyl-CoA dehydrogenase: Veis_2938, Veis_4102.
(10) 2-trans-Dodecenoyl-CoA <=> (S)-3-Hydroxydodecanoyl-CoA. (S)-3-Hydroxydodecanoyl-CoA <=> 2-trans-Dodecenoyl-CoA + H2O (R04170, EC 4.2.1.17). Catalysed by enoyl-CoA hydratase: Veis_0461; 3-hydroxyacyl-CoA dehydrogenase / enoyl-CoA hydratase / 3-hydroxybutyryl-CoA epimerase: Veis_4457.
(11) (S)-3-Hydroxydodecanoyl-CoA <=> 3-Oxododecanoyl-CoA. (S)-3-Hydroxydodecanoyl-CoA + NAD+ <=> 3-Oxododecanoyl-CoA + NADH + H+ (R04741, EC 1.1.1.35). Catalysed by 3-hydroxyacyl-CoA dehydrogenase / enoyl-CoA hydratase / 3-hydroxybutyryl-CoA epimerase: Veis_4457; 3-hydroxyacyl-CoA dehydrogenase: Veis_1792, Veis_4959.
(12) 3-Oxododecanoyl-CoA <=> Decanoyl-CoA + Acetyl-CoA. Decanoyl-CoA + Acetyl-CoA <=> CoA + 3-Oxododecanoyl-CoA (R04742, EC 2.3.1.16). Catalysed by acetyl-CoA acyltransferase: Veis_1791, Veis_4193, Veis_4960.
(13) Decanoyl-CoA => trans-Dec-2-enoyl-CoA. Decanoyl-CoA + FAD <=> trans-Dec-2-enoyl-CoA + FADH2 (R04754, EC 1.3.8.7, 1.3.8.8). Catalysed by acyl-CoA dehydrogenase: Veis_0496, Veis_1133, Veis_1134, Veis_1197, Veis_2210, Veis_2503, Veis_4039, Veis_4306, Veis_4806; long-chain-acyl-CoA dehydrogenase: Veis_2938, Veis_4102.
(14) trans-Dec-2-enoyl-CoA <=> (S)-Hydroxydecanoyl-CoA. (S)-Hydroxydecanoyl-CoA <=> trans-Dec-2-enoyl-CoA + H2O (R04744, EC 4.2.1.17). Catalysed by enoyl-CoA hydratase: Veis_0461; 3-hydroxyacyl-CoA dehydrogenase / enoyl-CoA hydratase / 3-hydroxybutyryl-CoA epimerase: Veis_4457.
(15) (S)-Hydroxydecanoyl-CoA <=> 3-Oxodecanoyl-CoA. (S)-Hydroxydecanoyl-CoA + NAD+ <=> 3-Oxodecanoyl-CoA + NADH + H+ (R04743, EC 1.1.1.35). Catalysed by 3-hydroxyacyl-CoA dehydrogenase: Veis_1792, Veis_4959.
(16) 3-Oxodecanoyl-CoA <=> Octanoyl-CoA + Acetyl-CoA. Octanoyl-CoA + Acetyl-CoA <=> CoA + 3-Oxodecanoyl-CoA (R03778, EC 2.3.1.16). Catalysed by acetyl-CoA acyltransferase: Veis_1791, Veis_4193, Veis_4960.
(17) Octanoyl-CoA => trans-Oct-2-enoyl-CoA. Octanoyl-CoA + FAD <=> trans-Oct-2-enoyl-CoA + FADH2 (R03777, EC 1.3.8.7, 1.3.8.8). Catalysed by acyl-CoA dehydrogenase: Veis_0496, Veis_1133, Veis_1134, Veis_1197, Veis_2210, Veis_2503, Veis_4039, Veis_4306, Veis_4806; long-chain-acyl-CoA dehydrogenase: Veis_2938, Veis_4102.
(18) trans-Oct-2-enoyl-CoA <=> (S)-3-Hydroxyoctanoyl-CoA. (S)-3-Hydroxyoctanoyl-CoA <=> trans-Oct-2-enoyl-CoA + H2O (R04746, EC 4.2.1.17). Catalysed by enoyl-CoA hydratase: Veis_0461; 3-hydroxyacyl-CoA dehydrogenase / enoyl-CoA hydratase / 3-hydroxybutyryl-CoA epimerase: Veis_4457.
(19) (S)-3-Hydroxyoctanoyl-CoA <=> 3-Oxooctanoyl-CoA. (S)-3-Hydroxyoctanoyl-CoA + NAD+ <=> 3-Oxooctanoyl-CoA + NADH + H+ (R04745, EC 1.1.1.35). Catalysed by 3-hydroxyacyl-CoA dehydrogenase / enoyl-CoA hydratase / 3-hydroxybutyryl-CoA epimerase: Veis_4457; 3-hydroxyacyl-CoA dehydrogenase: Veis_1792, Veis_4959.
(20) 3-Oxooctanoyl-CoA <=> Hexanoyl-CoA + Acetyl-CoA. Hexanoyl-CoA + Acetyl-CoA <=> CoA + 3-Oxooctanoyl-CoA (R04747, EC 2.3.1.16). Catalysed by acetyl-CoA acyltransferase: Veis_1791, Veis_4193, Veis_4960.
(21) Hexanoyl-CoA => trans-Hex-2-enoyl-CoA. Hexanoyl-CoA + FAD <=> trans-Hex-2-enoyl-CoA + FADH2 (R04751, EC 1.3.8.7, 1.3.8.8). Catalysed by acyl-CoA dehydrogenase: Veis_0496, Veis_1133, Veis_1134, Veis_1197, Veis_2210, Veis_2503, Veis_4039, Veis_4306, Veis_4806; long-chain-acyl-CoA dehydrogenase: Veis_2938, Veis_4102.
(22) trans-Hex-2-enoyl-CoA <=> (S)-Hydroxyhexanoyl-CoA. (S)-Hydroxyhexanoyl-CoA <=> trans-Hex-2-enoyl-CoA + H2O (R04749, EC 4.2.1.17). Catalysed by enoyl-CoA hydratase: Veis_0461; 3-hydroxyacyl-CoA dehydrogenase / enoyl-CoA hydratase / 3-hydroxybutyryl-CoA epimerase: Veis_4457.
(23) (S)-Hydroxyhexanoyl-CoA <=> 3-Oxohexanoyl-CoA. (S)-Hydroxyhexanoyl-CoA + NAD+ <=> 3-Oxohexanoyl-CoA + NADH + H+ (R04748, EC 1.1.1.35). Catalysed by 3-hydroxyacyl-CoA dehydrogenase / enoyl-CoA hydratase / 3-hydroxybutyryl-CoA epimerase: Veis_4457; 3-hydroxyacyl-CoA dehydrogenase: Veis_1792, Veis_4959.
(24) 3-Oxohexanoyl-CoA <=> Butanoyl-CoA + Acetyl-CoA. Acetyl-CoA + Butanoyl-CoA <=> CoA + 3-Oxohexanoyl-CoA (R01177, EC 2.3.1.16, 2.3.1.9). Catalysed by acetyl-CoA C-acetyltransferase: Veis_1331, Veis_3818, Veis_4458, Veis_1791, Veis_4193, Veis_4960.
(25) Butanoyl-CoA => Crotonoyl-CoA. Butanoyl-CoA + FAD <=> FADH2 + Crotonoyl-CoA (R01175, EC 1.3.8.7). Catalysed by acyl-CoA dehydrogenase: Veis_0496, Veis_1133, Veis_1134, Veis_1197, Veis_2210, Veis_2503, Veis_4039, Veis_4306, Veis_4806.
(26) Crotonoyl-CoA <=> (S)-3-Hydroxybutanoyl-CoA. (S)-3-Hydroxybutanoyl-CoA <=> Crotonoyl-CoA + H2O (R03026, EC 4.2.1.17). Catalysed by enoyl-CoA hydratase: Veis_0461; 3-hydroxyacyl-CoA dehydrogenase / enoyl-CoA hydratase / 3-hydroxybutyryl-CoA epimerase: Veis_4457.
(27) (S)-3-Hydroxybutanoyl-CoA <=> Acetoacetyl-CoA. (S)-3-Hydroxybutanoyl-CoA + NAD+ <=> Acetoacetyl-CoA + NADH + H+ (R01975, EC 1.1.1.35). Catalysed by 3-hydroxyacyl-CoA dehydrogenase / enoyl-CoA hydratase / 3-hydroxybutyryl-CoA epimerase: Veis_4457; 3-hydroxyacyl-CoA dehydrogenase: Veis_1792, Veis_4959.
(28) Acetoacetyl-CoA <=> Acetyl-CoA. 2 Acetyl-CoA <=> CoA + Acetoacetyl-CoA (R00238, EC 2.3.1.16, 2.3.1.9). Catalysed by acetyl-CoA C-acetyltransferase: Veis_1331, Veis_3818, Veis_4458, Veis_1791, Veis_4193, Veis_4960.

Further reactions
  Hexadecanoic acid <=> Palmitoyl-CoA. ATP + Hexadecanoic acid + CoA <=> AMP + Palmitoyl-CoA + Diphosphate (R01280, EC 6.2.1.3). Catalysed by long-chain-fatty-acid---CoA ligase: Veis_1683, Veis_2551, Veis_2725, Veis_3437, Veis_3839, Veis_3874, Veis_4099.
  (S)-3-Hydroxybutanoyl-CoA <=> (R)-3-Hydroxybutanoyl-CoA (R03276, EC 5.1.2.3). Catalysed by 3-hydroxyacyl-CoA dehydrogenase / enoyl-CoA hydratase / 3-hydroxybutyryl-CoA epimerase: Veis_4457.
  Glutaryl-CoA => Crotonoyl-CoA. Glutaryl-CoA + FAD <=> FADH2 + Crotonoyl-CoA + CO2 (R02487, EC 1.3.8.6). Catalysed by glutaryl-CoA dehydrogenase: Veis_1734.
  Primary alcohol <=> Aldehyde. Primary alcohol + NAD+ <=> Aldehyde + NADH + H+ (R00623, EC 1.1.1.1). Catalysed by S-(hydroxymethyl)glutathione dehydrogenase / alcohol dehydrogenase: Veis_4025.
  Aldehyde <=> Fatty acid. Aldehyde + NAD+ + H2O <=> Fatty acid + NADH + H+ (R00631, EC 1.2.1.3). Catalysed by aldehyde dehydrogenase (NAD+): Veis_2689, Veis_3004, Veis_3509, Veis_4500.
  Oxidized rubredoxin => Reduced rubredoxin. 2 Reduced rubredoxin + NAD+ + H+ <=> 2 Oxidized rubredoxin + NADH (R02000, EC 1.18.1.3). Catalysed by 3-phenylpropionate/trans-cinnamate dioxygenase ferredoxin reductase component: Veis_4603.

Name of this pathway: Fatty acid degradation - Verminephrobacter eiseniae
KEGG pathway vei00071
Class: Metabolism > Lipid metabolism

Modules complete in this genome
  beta-Oxidation, acyl-CoA synthesis (M00086)
  beta-Oxidation (M00087)
